FoxO signaling pathway - Falco cherrug (Saker falcon)
KEGG pathway fch04068
Organism: Falco cherrug (Saker falcon) (Eukaryotes > Animals > Birds > Falconiformes)
Derived from the reference map by orthology, which does not show that the pathway is active here.
Class: Environmental Information Processing > Signal transduction

Interactions and regulation (reference wiring, genes placed by orthology):
  Key: -> activation, -| inhibition, => induced expression, =| repressed expression, --- binding, -+- dissociation, ..> indirect effect, -/- lost interaction, ... state change.
  TGFB2/TGFB3 -> TGFBR1/TGFBR2/102048632 [TGFBR2]
  TGFBR1/TGFBR2/102048632 [TGFBR2] -> SMAD3
  ADP -> STK11
  STK11 -> PRKAA2 group (PRKAA2, PRKAA1, PRKAB2, PRKAB1, PRKAG1, PRKAG3, PRKAG2); FOXO1/FOXO3/FOXO4 (phosphorylation)
  PRKAA2 group -> FOXO1/FOXO3/FOXO4 (phosphorylation)
  AMP -> STK11
  SMAD4/102048236 [SMAD4] -> SMAD3
  MAPK10/MAPK9/MAPK8 -> FOXO1/FOXO3/FOXO4 (phosphorylation)
  STK4 -> FOXO1/FOXO3/FOXO4 (phosphorylation)
  NLK -| FOXO1/FOXO3/FOXO4 (phosphorylation)
  IGF1 -> IGF1R
  IGF1R -> IRS1/IRS4/IRS2
  IRS1/IRS4/IRS2 -> PIK3CD group (PIK3CD, PIK3CB, PIK3CA, PIK3R1, PIK3R3, PIK3R2)
  PIK3CD group -> Phosphatidylinositol-3,4,5-trisphosphate
  Phosphatidylinositol-3,4,5-trisphosphate -> PDPK1
  PDPK1 -> CHUK/IKBKB; AKT2/AKT1/AKT3; SGK2/SGK3/102052186 [SGK1] (phosphorylation)
  SGK2/SGK3/102052186 [SGK1] -| FOXO1/FOXO3/FOXO4 (phosphorylation)
  AKT2/AKT1/AKT3 -> CHUK/IKBKB (phosphorylation)
  AKT2/AKT1/AKT3 -| FOXO1/FOXO3/FOXO4 (phosphorylation)
  CHUK/IKBKB -| FOXO1/FOXO3/FOXO4 (phosphorylation)
  CHUK/IKBKB -| PTEN
  PTEN -| Phosphatidylinositol-3,4,5-trisphosphate (dephosphorylation)
  INS -> INSR
  INSR -> IRS1/IRS4/IRS2
  HOMER2/HOMER1/HOMER3 -> PIK3CD group (indirect effect)
  SETD7 -| FOXO1/FOXO3/FOXO4 (methylation)
  IL6 -> STAT3 (indirect effect)
  STAT3 -> FOXO1/FOXO3/FOXO4
  IL10 -> STAT3 (indirect effect)
  CSNK1E/102058451 [CSNK1E] -> FOXO1/FOXO3/FOXO4 (phosphorylation)
  MAPK14 group (MAPK14, MAPK13, MAPK12, MAPK11) -> FOXO1/FOXO3/FOXO4 (phosphorylation)
  PRMT1 -> FOXO1/FOXO3/FOXO4 (methylation)
  USP7 -| FOXO1/FOXO3/FOXO4
  FOXO1/FOXO3/FOXO4 => CCNB1/CCNB2/CCNB3; CCND1/CCND2; CCNG2; CDKN1A; CDKN1B; RBL2; PLK1 group (PLK1, PLK2, PLK3, PLK4); GADD45G/GADD45B; FASLG; TNFSF10; BCL6; BNIP3; ATG12; GABARAPL1/GABARAPL2; CAT; SOD2; ATM; PCK1; G6PC1/G6PC3/G6PC2; IL7R; KLF2; S1PR1/S1PR4; RAG1/RAG2; FBXO32/FBXO25
  EGF -> EGFR
  EGFR -> GRB2
  GRB2 -> SOS1/SOS2
  SOS1/SOS2 -> HRAS/KRAS/NRAS
  HRAS/KRAS/NRAS -> BRAF/RAF1
  BRAF/RAF1 -> MAP2K1/MAP2K2 (phosphorylation)
  MAP2K1/MAP2K2 -> MAPK1 (phosphorylation)
  MAPK1 -| FOXO1/FOXO3/FOXO4 (phosphorylation)

Genes:
  TGFB2 (102047778): transforming growth factor beta-2 proprotein [K13376]
  TGFB3 (102055453): transforming growth factor beta-3 proprotein [K13377]
  TGFBR1 (102055038): TGF-beta receptor type-1 [K04674; EC 2.7.11.30]
  102048632: TGF-beta receptor type-2-like [K04388; EC 2.7.11.30]
  TGFBR2 (102053489): TGF-beta receptor type-2 [K04388; EC 2.7.11.30]
  SMAD4 (102057734): mothers against decapentaplegic homolog 4 isoform X1 [K04501]
  102048236: mothers against decapentaplegic homolog 4-like [K04501]
  SMAD3 (102053568): mothers against decapentaplegic homolog 3 isoform X1 [K23605]
  STK11 (102055692): serine/threonine-protein kinase STK11 [K07298; EC 2.7.11.1]
  PRKAA2 (102049360): 5'-AMP-activated protein kinase catalytic subunit alpha-2 isoform X1 [K07198; EC 2.7.11.31]
  PRKAA1 (102050598): 5'-AMP-activated protein kinase catalytic subunit alpha-1 [K07198; EC 2.7.11.31]
  PRKAB2 (102054722): 5'-AMP-activated protein kinase subunit beta-2 isoform X1 [K07199]
  PRKAB1 (102057661): 5'-AMP-activated protein kinase subunit beta-1 [K07199]
  PRKAG1 (102049283): LOW QUALITY PROTEIN: 5'-AMP-activated protein kinase subunit gamma-1 [K07200]
  PRKAG3 (102054583): 5'-AMP-activated protein kinase subunit gamma-3 [K07200]
  PRKAG2 (102047539): 5'-AMP-activated protein kinase subunit gamma-2 [K07200]
  NLK (102053931): serine/threonine-protein kinase NLK isoform X1 [K04468; EC 2.7.11.24]
  SKP2 (102053148): S-phase kinase-associated protein 2 [K03875]
  MDM2 (102048171): E3 ubiquitin-protein ligase Mdm2 isoform X1 [K06643; EC 2.3.2.27]
  SETD7 (102053523): histone-lysine N-methyltransferase SETD7 [K11431; EC 2.1.1.364]
  CREBBP (102056653): LOW QUALITY PROTEIN: CREB-binding protein [K04498; EC 2.3.1.48]
  EP300 (102045802): histone acetyltransferase p300 isoform X2 [K04498; EC 2.3.1.48]
  SIRT1 (102058467): NAD-dependent protein deacetylase sirtuin-1 [K11411; EC 2.3.1.286]
  USP7 (102048670): ubiquitin carboxyl-terminal hydrolase 7 isoform X1 [K11838; EC 3.4.19.12]
  MAPK10 (102054176): mitogen-activated protein kinase 10 isoform X1 [K04440; EC 2.7.11.24]
  MAPK9 (102055660): mitogen-activated protein kinase 9 isoform X2 [K04440; EC 2.7.11.24]
  MAPK8 (102047380): mitogen-activated protein kinase 8 isoform X1 [K04440; EC 2.7.11.24]
  STK4 (102055434): serine/threonine-protein kinase 4 [K04411]
  IGF1 (102060062): insulin-like growth factor I [K05459]
  IGF1R (102046128): insulin-like growth factor 1 receptor isoform X1 [K05087; EC 2.7.10.1]
  INS (102054961): LOW QUALITY PROTEIN: insulin [K04526]
  INSR (102056291): insulin receptor [K04527; EC 2.7.10.1]
  IRS1 (102052001): insulin receptor substrate 1 [K16172]
  IRS4 (102052095): insulin receptor substrate 4 [K07187]
  IRS2 (102046894): insulin receptor substrate 2 [K07187]
  PIK3CD (102049812): phosphatidylinositol 4,5-bisphosphate 3-kinase catalytic subunit delta isoform isoform X1 [K00922; EC 2.7.1.153]
  PIK3CB (102057414): phosphatidylinositol 4,5-bisphosphate 3-kinase catalytic subunit beta isoform [K00922; EC 2.7.1.153]
  PIK3CA (102049197): phosphatidylinositol 4,5-bisphosphate 3-kinase catalytic subunit alpha isoform [K00922; EC 2.7.1.153]
  PIK3R1 (102056135): phosphatidylinositol 3-kinase regulatory subunit alpha isoform X1 [K02649]
  PIK3R3 (102059517): phosphatidylinositol 3-kinase regulatory subunit gamma isoform X2 [K02649]
  PIK3R2 (102057083): phosphatidylinositol 3-kinase regulatory subunit beta [K02649]
  PDPK1 (102054066): 3-phosphoinositide-dependent protein kinase 1 isoform X4 [K06276; EC 2.7.11.1]
  CHUK (102053491): inhibitor of nuclear factor kappa-B kinase subunit alpha isoform X2 [K04467; EC 2.7.11.10]
  IKBKB (102058892): inhibitor of nuclear factor kappa-B kinase subunit beta [K07209; EC 2.7.11.10]
  PTEN (102050194): phosphatidylinositol 3,4,5-trisphosphate 3-phosphatase and dual-specificity protein phosphatase PTEN isoform X1 [K01110; EC 3.1.3.16, 3.1.3.48, 3.1.3.67]
  AKT2 (102060018): RAC-beta serine/threonine-protein kinase [K04456; EC 2.7.11.1]
  AKT1 (102055811): RAC-alpha serine/threonine-protein kinase [K04456; EC 2.7.11.1]
  AKT3 (102050094): RAC-gamma serine/threonine-protein kinase isoform X1 [K04456; EC 2.7.11.1]
  102052186: serine/threonine-protein kinase Sgk1 isoform X1 [K13302; EC 2.7.11.1]
  SGK2 (102049201): serine/threonine-protein kinase Sgk2 isoform X1 [K13303; EC 2.7.11.1]
  SGK3 (102059079): serine/threonine-protein kinase Sgk3 isoform X1 [K13304; EC 2.7.11.1]
  FOXO1 (102057600): forkhead box protein O1 [K07201]
  FOXO3 (102052285): forkhead box protein O3 isoform X1 [K09408]
  FOXO4 (102053049): forkhead box protein O4 [K12358]
  HOMER2 (102054496): homer protein homolog 2 [K15010]
  HOMER1 (102049013): homer protein homolog 1 [K15010]
  HOMER3 (102045712): homer protein homolog 3 isoform X3 [K15010]
  CSNK1E (102047434): casein kinase I [K08960; EC 2.7.11.1]
  102058451: LOW QUALITY PROTEIN: casein kinase I-like [K08960; EC 2.7.11.1]
  IL6 (102047657): interleukin-6 [K05405]
  IL10 (102051109): interleukin-10 [K05443]
  STAT3 (102053408): signal transducer and activator of transcription 3 isoform X1 [K04692]
  EGF (102049265): pro-epidermal growth factor [K04357]
  EGFR (102058683): epidermal growth factor receptor isoform X1 [K04361; EC 2.7.10.1]
  GRB2 (102057209): growth factor receptor-bound protein 2 [K04364]
  SOS1 (102052422): son of sevenless homolog 1 isoform X1 [K03099]
  SOS2 (102056424): son of sevenless homolog 2 [K03099]
  HRAS (102055506): GTPase HRas [K02833]
  KRAS (102052019): GTPase KRas isoform X1 [K07827]
  NRAS (102054942): GTPase NRas [K07828]
  BRAF (102056938): serine/threonine-protein kinase B-raf isoform X1 [K04365; EC 2.7.11.1]
  RAF1 (102051503): RAF proto-oncogene serine/threonine-protein kinase isoform X1 [K04366; EC 2.7.11.1]
  MAP2K1 (102053397): dual specificity mitogen-activated protein kinase kinase 1 isoform X1 [K04368; EC 2.7.12.2]
  MAP2K2 (102049695): dual specificity mitogen-activated protein kinase kinase 2 [K04369; EC 2.7.12.2]
  MAPK1 (102048221): LOW QUALITY PROTEIN: mitogen-activated protein kinase 1 [K04371; EC 2.7.11.24]
  MAPK14 (102059377): mitogen-activated protein kinase 14 isoform X1 [K04441; EC 2.7.11.24]
  MAPK13 (102054359): mitogen-activated protein kinase 13 isoform X1 [K04441; EC 2.7.11.24]
  MAPK12 (102051874): mitogen-activated protein kinase 12 isoform X1 [K04441; EC 2.7.11.24]
  MAPK11 (102052038): mitogen-activated protein kinase 11 [K04441; EC 2.7.11.24]
  PRMT1 (102048468): protein arginine N-methyltransferase 1 [K11434; EC 2.1.1.319]
  FOXG1 (102049722): forkhead box protein G1 [K09385]
  CCNB1 (102046409): LOW QUALITY PROTEIN: G2/mitotic-specific cyclin-B1 [K05868]
  CCNB2 (102054317): G2/mitotic-specific cyclin-B2 [K21770]
  CCNB3 (102051864): G2/mitotic-specific cyclin-B3 isoform X1 [K21771]
  CCND1 (102053036): G1/S-specific cyclin-D1 [K04503]
  CCND2 (102053549): G1/S-specific cyclin-D2 [K10151]
  CCNG2 (102054033): cyclin-G2 [K10146]
  CDKN1A (114014226): cyclin-dependent kinase inhibitor 1 [K06625]
  CDKN1B (102051672): cyclin-dependent kinase inhibitor 1B [K06624]
  RBL2 (102056460): retinoblastoma-like protein 2 isoform X2 [K16332]
  PLK1 (102046673): serine/threonine-protein kinase PLK1 [K06631; EC 2.7.11.21]
  PLK2 (102048461): serine/threonine-protein kinase PLK2 [K08861; EC 2.7.11.21]
  PLK3 (102049980): serine/threonine-protein kinase PLK3 isoform X2 [K08862; EC 2.7.11.21]
  PLK4 (102059128): serine/threonine-protein kinase PLK4 [K08863; EC 2.7.11.21]
  GADD45G (102057224): growth arrest and DNA damage-inducible protein GADD45 gamma [K04402]
  GADD45B (102057932): growth arrest and DNA damage-inducible protein GADD45 beta [K04402]
  FASLG (102046752): tumor necrosis factor ligand superfamily member 6 [K04389]
  TNFSF10 (102047699): tumor necrosis factor ligand superfamily member 10 isoform X1 [K04721]
  BCL6 (102049546): B-cell lymphoma 6 protein [K15618]
  BNIP3 (106631163): BCL2/adenovirus E1B 19 kDa protein-interacting protein 3 [K15464]
  ATG12 (106631468): ubiquitin-like protein ATG12 [K08336]
  GABARAPL1 (102047079): gamma-aminobutyric acid receptor-associated protein-like 1 [K08341]
  GABARAPL2 (102058869): gamma-aminobutyric acid receptor-associated protein-like 2 [K08341]
  CAT (102057737): catalase [K03781; EC 1.11.1.6]
  SOD2 (102047193): superoxide dismutase [Mn], mitochondrial [K04564; EC 1.15.1.1]
  ATM (102058832): serine-protein kinase ATM [K04728; EC 2.7.11.1]
  PCK1 (102052060): phosphoenolpyruvate carboxykinase, cytosolic [GTP] [K01596; EC 4.1.1.32]
  G6PC1 (102052041): glucose-6-phosphatase [K01084; EC 3.1.3.9]
  G6PC3 (102056383): glucose-6-phosphatase 3 isoform X4 [K01084; EC 3.1.3.9]
  G6PC2 (102052276): glucose-6-phosphatase 2 isoform X1 [K01084; EC 3.1.3.9]
  IL7R (102052979): interleukin-7 receptor subunit alpha isoform X1 [K05072]
  KLF2 (102060015): Krueppel-like factor 2 [K17845]
  S1PR1 (102050605): sphingosine 1-phosphate receptor 1 [K04288]
  S1PR4 (102053893): sphingosine 1-phosphate receptor 4 [K04293]
  RAG1 (102058214): LOW QUALITY PROTEIN: V(D)J recombination-activating protein 1 [K10628; EC 2.3.2.27]
  RAG2 (102058383): V(D)J recombination-activating protein 2 [K10988]
  FBXO32 (102055601): F-box only protein 32 [K10305]
  FBXO25 (102056316): F-box only protein 25 isoform X4 [K10305]
